Lysine biosynthesis - Brucella microti
KEGG pathway bmr00300
Organism: Brucella microti (Prokaryotes > Bacteria > Alphaproteobacteria > Brucella)
Derived from the reference map by orthology, which does not show that the pathway is active here.
Class: Metabolism > Amino acid metabolism

Lysine biosynthesis, succinyl-DAP pathway, aspartate => lysine (module M00016, complete in this genome):
Step 1: L-Aspartate => 4-Phospho-L-aspartate. ATP + L-Aspartate <=> ADP + 4-Phospho-L-aspartate (R00480, EC 2.7.2.4). Catalysed by aspartate kinase: BMI_I1891.
Step 2: 4-Phospho-L-aspartate => L-Aspartate 4-semialdehyde. L-Aspartate 4-semialdehyde + Orthophosphate + NADP+ <=> 4-Phospho-L-aspartate + NADPH + H+ (R02291, EC 1.2.1.11). Catalysed by aspartate-semialdehyde dehydrogenase: asd (BMI_II881).
Step 3: L-Aspartate 4-semialdehyde => (2S,4S)-4-Hydroxy-2,3,4,5-tetrahydrodipicolinate. L-Aspartate 4-semialdehyde + Pyruvate <=> (2S,4S)-4-Hydroxy-2,3,4,5-tetrahydrodipicolinate + H2O (R10147, EC 4.3.3.7). Catalysed by 4-hydroxy-tetrahydrodipicolinate synthase: dapA (BMI_I645), BMI_II403.
Step 4: (2S,4S)-4-Hydroxy-2,3,4,5-tetrahydrodipicolinate => 2,3,4,5-Tetrahydrodipicolinate. 2,3,4,5-Tetrahydrodipicolinate + NAD+ + H2O <=> (2S,4S)-4-Hydroxy-2,3,4,5-tetrahydrodipicolinate + NADH + H+ (R04198, EC 1.17.1.8). Catalysed by 4-hydroxy-tetrahydrodipicolinate reductase: dapB (BMI_II1045). Alternatively: 2,3,4,5-Tetrahydrodipicolinate + NADP+ + H2O <=> (2S,4S)-4-Hydroxy-2,3,4,5-tetrahydrodipicolinate + NADPH + H+ (R04199, EC 1.17.1.8). Catalysed by 4-hydroxy-tetrahydrodipicolinate reductase: dapB.
Step 5: 2,3,4,5-Tetrahydrodipicolinate => N-Succinyl-2-L-amino-6-oxoheptanedioate. Succinyl-CoA + 2,3,4,5-Tetrahydrodipicolinate + H2O <=> CoA + N-Succinyl-2-L-amino-6-oxoheptanedioate (R04365, EC 2.3.1.117). Catalysed by 2,3,4,5-tetrahydropyridine-2,6-dicarboxylate N-succinyltransferase: dapD (BMI_II1022).
Step 6: N-Succinyl-2-L-amino-6-oxoheptanedioate <=> N-Succinyl-LL-2,6-diaminoheptanedioate. N-Succinyl-LL-2,6-diaminoheptanedioate + 2-Oxoglutarate <=> N-Succinyl-2-L-amino-6-oxoheptanedioate + L-Glutamate (R04475, EC 2.6.1.17). Catalysed by acetylornithine/N-succinyldiaminopimelate aminotransferase: argD (BMI_I307).
Step 7: N-Succinyl-LL-2,6-diaminoheptanedioate => LL-2,6-Diaminoheptanedioate. N-Succinyl-LL-2,6-diaminoheptanedioate + H2O <=> Succinate + LL-2,6-Diaminoheptanedioate (R02734, EC 3.5.1.18). Catalysed by succinyl-diaminopimelate desuccinylase: dapE (BMI_II1025).
Step 8: LL-2,6-Diaminoheptanedioate <=> meso-2,6-Diaminoheptanedioate (R02735, EC 5.1.1.7). Catalysed by diaminopimelate epimerase: dapF (BMI_I1954).
Step 9: meso-2,6-Diaminoheptanedioate => L-Lysine. meso-2,6-Diaminoheptanedioate <=> L-Lysine + CO2 (R00451, EC 4.1.1.20). Catalysed by diaminopimelate decarboxylase: lysA (BMI_I2006).

Further reactions:
- meso-2,6-Diaminoheptanedioate => UDP-N-acetylmuramoyl-L-alanyl-gamma-D-glutamyl-meso-2,6-diaminopimelate. ATP + UDP-N-acetylmuramoyl-L-alanyl-D-glutamate + meso-2,6-Diaminoheptanedioate <=> ADP + Orthophosphate + UDP-N-acetylmuramoyl-L-alanyl-gamma-D-glutamyl-meso-2,6-diaminopimelate (R02788, EC 6.3.2.13). Catalysed by UDP-N-acetylmuramoyl-L-alanyl-D-glutamate--2,6-diaminopimelate ligase: murE (BMI_I1448).
- UDP-N-acetylmuramoyl-L-alanyl-gamma-D-glutamyl-meso-2,6-diaminopimelate => UDP-N-acetylmuramoyl-L-alanyl-D-glutamyl-6-carboxy-L-lysyl-D-alanyl-D-alanine. ATP + UDP-N-acetylmuramoyl-L-alanyl-gamma-D-glutamyl-meso-2,6-diaminopimelate + D-Alanyl-D-alanine <=> ADP + Orthophosphate + UDP-N-acetylmuramoyl-L-alanyl-D-glutamyl-6-carboxy-L-lysyl-D-alanyl-D-alanine (R04617, EC 6.3.2.10). Catalysed by UDP-N-acetylmuramoyl-tripeptide--D-alanyl-D-alanine ligase: murF (BMI_I1447).
- L-Homoserine <=> L-Aspartate 4-semialdehyde. L-Homoserine + NAD+ <=> L-Aspartate 4-semialdehyde + NADH + H+ (R01773, EC 1.1.1.3). Catalysed by homoserine dehydrogenase: hom (BMI_I1285).
- L-Homoserine <=> L-Aspartate 4-semialdehyde. L-Homoserine + NADP+ <=> L-Aspartate 4-semialdehyde + NADPH + H+ (R01775, EC 1.1.1.3). Catalysed by homoserine dehydrogenase: hom.

Modules complete in this genome:
- Lysine biosynthesis, succinyl-DAP pathway, aspartate => lysine (M00016)
